Organism: Alternaria arborescens. Proteins placed by automatic annotation (unreviewed entries).

Sub-pathway: CTP from cytidine
Step 1 of 3: uridine/cytidine kinase (EC 2.7.1.48). Genes: AA0113_g10424 (A0A4Q4QPP1)
  cytidine + ATP = CMP + ADP + H(+) [RHEA:24674]
  uridine + ATP = UMP + ADP + H(+) [RHEA:16825]

Pathway: CTP biosynthesis via salvage pathway (pyrimidine metabolism) in Alternaria arborescens.
